L-methionine biosynthesis via salvage pathway in Runella slithyformis DSM 19594

Class: Amino-acid biosynthesis. Proteins placed by automatic annotation (unreviewed entries).

Other members. Genes: Runsl_1715 (A0A7U3ZJ31)
